L-arginine biosynthesis in Halorubrum halodurans

Class: Amino-acid biosynthesis. Proteins placed by automatic annotation (unreviewed entries).

Sub-pathway: N(2)-acetyl-L-ornithine from L-glutamate
Step 3 of 4: N-acetyl-gamma-glutamyl-phosphate reductase (EC 1.2.1.38). Genes: argC (DJ70_16480, A0A256IB83)
  N-acetyl-L-glutamate 5-semialdehyde + phosphate + NADP(+) = N-acetyl-L-glutamyl 5-phosphate + NADPH + H(+) [RHEA:21588]

Sub-pathway: carbamoyl phosphate from bicarbonate
Step 1 of 1: carbamoyl-phosphate synthase (glutamine-hydrolyzing) (EC 6.3.5.5). Genes: carA (DJ70_06810, A0A256IKM2)
  hydrogencarbonate + L-glutamine + 2 ATP + H2O = carbamoyl phosphate + L-glutamate + 2 ADP + phosphate + 2 H(+) [RHEA:18633]
  L-glutamine + H2O = L-glutamate + NH4(+) [RHEA:15889]
Step 1 of 1: carbamoyl-phosphate synthase (glutamine-hydrolyzing) (EC 6.3.5.5); carbamoyl-phosphate synthase (ammonia) (EC 6.3.4.16). Genes: carB (DJ70_10160, A0A256IIB5)
  hydrogencarbonate + L-glutamine + 2 ATP + H2O = carbamoyl phosphate + L-glutamate + 2 ADP + phosphate + 2 H(+) [RHEA:18633]
  hydrogencarbonate + NH4(+) + 2 ATP = carbamoyl phosphate + 2 ADP + phosphate + 2 H(+) [RHEA:18029]

Sub-pathway: L-arginine from L-ornithine and carbamoyl phosphate
Step 2 of 3: argininosuccinate synthase (EC 6.3.4.5). Genes: argG (DJ70_16460, A0A256IA65)
  L-citrulline + L-aspartate + ATP = 2-(N(omega)-L-arginino)succinate + AMP + diphosphate + H(+) [RHEA:10932]
Step 3 of 3: argininosuccinate lyase (EC 4.3.2.1). Genes: argH (DJ70_16465, A0A256IA43)
  2-(N(omega)-L-arginino)succinate = fumarate + L-arginine [RHEA:24020]

Not placed at a step:
Member: [amino-group carrier protein]-L-2-aminoadipate 6-kinase (EC 2.7.2.17); [amino-group carrier protein]-L-glutamate 6-kinase (EC 2.7.2.19). Genes: lysZ (DJ70_16485, A0A256IAF4)
  [amino-group carrier protein]-C-terminal-N-(1,4-dicarboxybutan-1-yl)-L-glutamine + ATP = [amino-group carrier protein]-C-terminal-N-(1-carboxy-5-phosphooxy-5-oxopentan-1-yl)-L-glutamine + ADP [RHEA:41944]
  [amino-group carrier protein]-C-terminal-gamma-(L-glutamyl)-L-glutamate + ATP = [amino-group carrier protein]-C-terminal-gamma-(5-phospho-L-glutamyl)-L-glutamate + ADP [RHEA:52632]
Member: [amino group carrier protein]-gamma-(L-lysyl)-L-glutamate aminotransferase (EC 2.6.1.118); [amino-group carrier protein]-gamma-(L-ornithyl)-L-glutamate aminotransferase (EC 2.6.1.124). Genes: lysJ (DJ70_16490, A0A256IA40)
  [amino-group carrier protein]-C-terminal-gamma-(L-lysyl)-L-glutamate + 2-oxoglutarate = [amino-group carrier protein]-C-terminal-N-(1-carboxy-5-oxopentan-1-yl)-L-glutamine + L-glutamate [RHEA:41952]
  [amino-group carrier protein]-C-terminal-gamma-(L-ornithyl)-L-glutamate + 2-oxoglutarate = [amino-group carrier protein]-C-terminal-gamma-(L-glutamyl-5-semialdehyde)-L-glutamate + L-glutamate [RHEA:52672]
Member: [amino group carrier protein]-lysine hydrolase (EC 3.5.1.130); [amino group carrier protein]-ornithine hydrolase (EC 3.5.1.132). Genes: lysK (DJ70_16495, A0A256IA47)
  [amino-group carrier protein]-C-terminal-gamma-(L-lysyl)-L-glutamate + H2O = [amino-group carrier protein]-C-terminal-L-glutamate + L-lysine [RHEA:48684]
  [amino-group carrier protein]-C-terminal-gamma-(L-ornithyl)-L-glutamate + H2O = [amino-group carrier protein]-C-terminal-L-glutamate + L-ornithine [RHEA:52676]
